Nucleotide Salvage Pathway in Isobaculum melis DSM 13760
Subsystem of EMBL GEMs Isobaculum melis DSM 13760, a genome-scale metabolic model of Isobaculum melis DSM 13760. It holds 78 reactions and 39 genes.
The model file names no subsystems; reactions are grouped by the subsystem or pathway that their identifiers have in BiGG, VMH, KEGG or MetaCyc, so a group may be only a fragment of its pathway.

1. Adenosine deaminase (ADA), EC 3.5.4.4
   Adenosine + H+ + H2O -> Inosine + Ammonium  (cytosol)
   Genes: WP_092651921.1

2. Inosine hydrolase (INSH), EC 3.2.2.8
   H2O + Inosine -> Hypoxanthine + D-Ribose  (cytosol)
   Genes: WP_092649663.1

3. Hypoxanthine phosphoribosyltransferase (Hypoxanthine) (HXPRT), EC 2.4.2.8
   Hypoxanthine + 5-Phospho-alpha-D-ribose 1-diphosphate -> IMP + Diphosphate  (cytosol)
   Genes: WP_092651994.1

4. Purine-nucleoside phosphorylase (Inosine) (PUNP5), EC 2.4.2.15
   Inosine + Phosphate <-> Hypoxanthine + Alpha-D-Ribose 1-phosphate  (cytosol)
   Genes: WP_092650556.1 or WP_092651315.1

5. Purine-nucleoside phosphorylase (Deoxyinosine) (PUNP6), EC 2.4.2.4
   Deoxyinosine + Phosphate <-> 2-Deoxy-D-ribose 1-phosphate + Hypoxanthine  (cytosol)
   Genes: WP_092650556.1 or WP_092651315.1

6. Deoxyuridine phosphorylase (DURIPP), EC 2.4.2.4
   Deoxyuridine + Phosphate <-> 2-Deoxy-D-ribose 1-phosphate + Uracil  (cytosol)
   Genes: WP_092650556.1 or WP_092653532.1

7. Purine-nucleoside phosphorylase (Deoxyadenosine) (PUNP2), EC 2.4.2.1
   Deoxyadenosine + Phosphate <-> 2-Deoxy-D-ribose 1-phosphate + Adenine  (cytosol)
   Genes: WP_092650556.1 or WP_092651315.1

8. Purine-nucleoside phosphorylase (Deoxyguanosine) (PUNP4), EC 2.4.2.4
   Deoxyguanosine + Phosphate <-> 2-Deoxy-D-ribose 1-phosphate + Guanine  (cytosol)
   Genes: WP_092650556.1 or WP_092651315.1

9. Thymidine phosphorylase (TMDPP), EC 2.4.2.4
   Phosphate + Thymidine <-> 2-Deoxy-D-ribose 1-phosphate + Thymine  (cytosol)
   Genes: WP_092653532.1

10. Guanine deaminase (GUAD), EC 3.5.4.3
   Guanine + H+ + H2O -> Ammonium + Xanthine  (cytosol)
   Genes: WP_092649844.1

11. Purine-nucleoside phosphorylase (Xanthosine) (PUNP7), EC 2.4.2.1
   Phosphate + Xanthosine <-> Alpha-D-Ribose 1-phosphate + Xanthine  (cytosol)
   Genes: WP_092650556.1 or WP_092651315.1

12. Purine-nucleoside phosphorylase (Adenosine) (PUNP1), EC 2.4.2.1
   Adenosine + Phosphate <-> Adenine + Alpha-D-Ribose 1-phosphate  (cytosol)
   Genes: WP_092650556.1 or WP_092651315.1

13. Adenine deaminase (ADD), EC 3.5.4.2
   Adenine + H+ + H2O -> Hypoxanthine + Ammonium  (cytosol)
   Genes: WP_092653286.1

14. Adenine phosphoribosyltransferase (ADPT), EC 2.4.2.8
   Adenine + 5-Phospho-alpha-D-ribose 1-diphosphate -> AMP + Diphosphate  (cytosol)
   Genes: WP_092651134.1 or WP_092651966.1

15. Purine-nucleoside phosphorylase (Guanosine) (PUNP3), EC 2.4.2.15
   Guanosine + Phosphate <-> Guanine + Alpha-D-Ribose 1-phosphate  (cytosol)
   Genes: WP_092650556.1 or WP_092651315.1

16. Guanine phosphoribosyltransferase (GUAPRT), EC 2.4.2.8
   Guanine + 5-Phospho-alpha-D-ribose 1-diphosphate -> GMP + Diphosphate  (cytosol)
   Genes: WP_092651134.1 or WP_092651994.1

17. Guanylate kinase (GMP:ATP) (GK1), EC 2.7.4.8
   ATP + GMP <-> ADP + GDP  (cytosol)
   Genes: WP_092650643.1

18. Pyrimidine-nucleoside phosphorylase (uracil) (PYNP2r), EC 2.4.2.3
   Phosphate + Uridine <-> Alpha-D-Ribose 1-phosphate + Uracil  (cytosol)
   Genes: WP_092653532.1

19. Uracil phosphoribosyltransferase (UPPRT), EC 2.4.2.9
   5-Phospho-alpha-D-ribose 1-diphosphate + Uracil -> Diphosphate + UMP  (cytosol)
   Genes: WP_092649328.1 or WP_092652410.1

20. 5'-nucleotidase (UMP) (NTD2), EC 3.1.3.5
   H2O + UMP -> Phosphate + Uridine  (cytosol)
   Genes: WP_092651622.1

21. Uridine kinase  ATPUridine (URIK1), EC 2.7.1.48
   ATP + Uridine -> ADP + H+ + UMP  (cytosol)
   Genes: WP_092651584.1

22. UMP kinase (UMPK), EC 2.7.4.4
   ATP + UMP <-> ADP + UDP  (cytosol)
   Genes: WP_092650584.1 or WP_092651416.1

23. Uridine kinase (GTP:Uridine) (URIK2), EC 2.7.1.48
   GTP + Uridine -> GDP + H+ + UMP  (cytosol)
   Genes: WP_092651584.1

24. Xanthine dehydrogenase (XAND), EC 1.17.1.4
   H2O + Nicotinamide adenine dinucleotide + Xanthine -> H+ + Nicotinamide adenine dinucleotide - reduced + Urate  (cytosol)

25. Xanthine phosphoribosyltransferase (XPPT), EC 2.4.2.8
   5-Phospho-alpha-D-ribose 1-diphosphate + Xanthine -> Diphosphate + Xanthosine 5'-phosphate  (cytosol)
   Genes: WP_092650504.1

26. Adenylate kinase (ADK1), EC 2.7.4.3
   AMP + ATP <-> 2 ADP  (cytosol)
   Genes: WP_092651784.1

27. Adentylate kinase (GTP) (ADK3), EC 2.7.4.4
   AMP + GTP <-> ADP + GDP  (cytosol)

28. Adenosine kinase (ADNK1), EC 2.7.1.74
   Adenosine + ATP -> ADP + AMP + H+  (cytosol)
   Genes: WP_092653546.1

29. ATP amine hydrolysis (spontaneous) (ATPHs), EC 3.5.4.18
   ATP + H+ + H2O -> ITP + Ammonium  (cytosol)
   Genes: none (spontaneous)

30. Adentylate kinase (ITP) (ADK4)
   AMP + ITP <-> ADP + IDP  (cytosol)

31. Nucleoside-triphosphatase (ITP) (NTP10), EC 3.6.1.5
   H2O + ITP -> H+ + IDP + Phosphate  (cytosol)
   Genes: WP_092650661.1

32. Nucleoside triphosphate pyrophosphorylase (itp) (NTPP9), EC 3.6.1.8
   H2O + ITP -> H+ + IMP + Diphosphate  (cytosol)
   Genes: WP_092650309.1 or WP_092651984.1

33. Cytosine deaminase (CSND), EC 3.5.4.1
   Cytosine + H+ + H2O -> Ammonium + Uracil  (cytosol)
   Genes: WP_092652185.1

34. Cytidine deaminase (CYTD), EC 3.5.4.5
   Cytidine + H+ + H2O -> Ammonium + Uridine  (cytosol)
   Genes: WP_092650407.1

35. ATP:cytidine 5'-phosphotransferase (CYTDK1), EC 2.7.1.48
   ATP + Cytidine -> ADP + CMP + H+  (cytosol)
   Genes: WP_092651584.1

36. Cytidine kinase (GTP) (CYTDK2), EC 2.7.1.48
   Cytidine + GTP -> CMP + GDP + H+  (cytosol)
   Genes: WP_092651584.1

37. Cytidylate kinase (CMP) (CYTK1), EC 2.7.4.25
   ATP + CMP <-> ADP + CDP  (cytosol)
   Genes: WP_092650584.1

38. Ribonucleoside-diphosphate reductase (CDP) (RNDR3), EC 1.17.4.1
   CDP + Reduced thioredoxin -> DCDP + H2O + Oxidized thioredoxin  (cytosol)
   Genes: WP_092650846.1 or (WP_092650253.1 and WP_092650255.1)

39. Cytidylate kinase (dCMP) (CYTK2), EC 2.7.4.25
   ATP + DCMP <-> ADP + DCDP  (cytosol)
   Genes: WP_092650584.1

40. Deoxyadenosine deaminase (DADA), EC 3.5.4.4
   Deoxyadenosine + H+ + H2O -> Deoxyinosine + Ammonium  (cytosol)
   Genes: WP_092651921.1

41. Deoxycytidine deaminase (DCYTD), EC 3.5.4.5
   Deoxycytidine + H+ + H2O -> Deoxyuridine + Ammonium  (cytosol)
   Genes: WP_092650407.1

42. Deoxyuridine kinase (ATP:Deoxyuridine) (DURIK1), EC 2.7.1.21
   ATP + Deoxyuridine -> ADP + DUMP + H+  (cytosol)
   Genes: WP_092652237.1

43. 5'-nucleotidase (dUMP) (NTD1), EC 3.1.3.89
   DUMP + H2O -> Deoxyuridine + Phosphate  (cytosol)
   Genes: WP_092651622.1

44. Thymidylate synthase (TMDS), EC 2.1.1.45
   DUMP + 5,10-Methylenetetrahydrofolate -> 7,8-Dihydrofolate + DTMP  (cytosol)
   Genes: WP_092651298.1 or WP_092653826.1

45. DTMP kinase (DTMPK), EC 2.7.4.9
   ATP + DTMP <-> ADP + DTDP  (cytosol)
   Genes: WP_092652028.1

46. Nucleoside-diphosphate kinase (ATP:dTDP) (NDPK4), EC 2.7.4.6
   ATP + DTDP <-> ADP + DTTP  (cytosol)

47. Nucleoside triphosphate pyrophosphorylase (dttp) (NTPP7), EC 3.6.1.19
   DTTP + H2O -> DTMP + H+ + Diphosphate  (cytosol)
   Genes: WP_092651984.1

48. 5'-nucleotidase (dTMP) (NTD5), EC 3.1.3.89
   DTMP + H2O -> Phosphate + Thymidine  (cytosol)
   Genes: WP_092651622.1

49. Thymidine kinase (ATP:thymidine) (TMDK1), EC 2.7.1.21
   ATP + Thymidine -> ADP + DTMP + H+  (cytosol)
   Genes: WP_092652237.1

50. Uridylate kinase (dUMP) (URIDK2r), EC 2.7.4.9
   ATP + DUMP <-> ADP + DUDP  (cytosol)
   Genes: WP_092650584.1 or WP_092651416.1 or WP_092652028.1

51. Nucleoside-diphosphate kinase (ATP:dUDP) (NDPK6), EC 2.7.4.6
   ATP + DUDP <-> ADP + DUTP  (cytosol)

52. DUTP diphosphatase (DUTPDP), EC 3.6.1.23
   DUTP + H2O -> DUMP + H+ + Diphosphate  (cytosol)

53. GTP amine hydrolysis (spontaneous) (GTPHs)
   GTP + H+ + H2O -> Ammonium + XTP  (cytosol)
   Genes: none (spontaneous)

54. Nucleoside triphosphate pyrophosphorylase (xtp) (NTPP11), EC 3.6.1.66
   H2O + XTP -> H+ + Diphosphate + Xanthosine 5'-phosphate  (cytosol)
   Genes: WP_092650309.1 or WP_092650862.1

55. Nucleoside-diphosphate kinase (ATP:UDP) (NDPK2), EC 2.7.4.6
   ATP + UDP <-> ADP + UTP  (cytosol)

56. Nucleoside triphosphate pyrophosphorylase (utp) (NTPP8), EC 3.6.1.8
   H2O + UTP -> H+ + Diphosphate + UMP  (cytosol)
   Genes: WP_092651984.1

57. Ribonucleoside triphosphate reductase  UTP (RNTR4), EC 1.17.4.2
   Reduced thioredoxin + UTP -> DUTP + H2O + Oxidized thioredoxin  (cytosol)
   Genes: WP_092650808.1

58. Nicotinate-nucleotide adenylyltransferase (NNATr), EC 2.7.7.18
   ATP + H+ + Nicotinate D-ribonucleotide <-> Deamino-NAD+ + Diphosphate  (cytosol)
   Genes: WP_092652615.1

59. Nucleoside-triphosphatase (GTP) (NTP3), EC 3.6.5.6
   GTP + H2O -> GDP + H+ + Phosphate  (cytosol)
   Genes: WP_092650661.1

60. Nucleoside-triphosphatase (CTP) (NTP5), EC 3.6.1.5
   CTP + H2O -> CDP + H+ + Phosphate  (cytosol)
   Genes: WP_092650661.1

61. Nucleoside triphosphate pyrophosphorylase (gtp) (NTPP2), EC 3.6.1.8
   GTP + H2O -> GMP + H+ + Diphosphate  (cytosol)
   Genes: WP_092651984.1 or WP_092652036.1

62. Nucleoside triphosphate pyrophosphorylase (ctp) (NTPP4), EC 3.6.1.8
   CTP + H2O -> CMP + H+ + Diphosphate  (cytosol)
   Genes: WP_092651984.1 or WP_092652036.1 or WP_092652349.1

63. Nucleoside triphosphate pyrophosphorylase (atp) (NTPP6), EC 3.6.1.8
   ATP + H2O -> AMP + H+ + Diphosphate  (cytosol)
   Genes: WP_092651984.1

64. Nucleoside triphosphate tripolyhydrolase (NTPTP2)
   GTP + H2O -> Guanosine + Inorganic triphosphate  (cytosol)
   Genes: WP_092650263.1

65. Ribonucleoside-diphosphate reductase (ADP) (RNDR1), EC 1.17.4.1
   ADP + Reduced thioredoxin -> DADP + H2O + Oxidized thioredoxin  (cytosol)
   Genes: WP_092650846.1

66. Deoxyadenylate kinase (DADK), EC 2.7.4.3
   ATP + DAMP <-> ADP + DADP  (cytosol)
   Genes: WP_092650609.1 or WP_092651784.1

67. Ribonucleoside-diphosphate reductase (GDP) (RNDR2), EC 1.17.4.1
   GDP + Reduced thioredoxin -> DGDP + H2O + Oxidized thioredoxin  (cytosol)
   Genes: WP_092650846.1 or (WP_092650253.1 and WP_092650255.1)

68. Deoxyguanylate kinase (dGMP:ATP) (DGK1), EC 2.7.4.8
   ATP + DGMP <-> ADP + DGDP  (cytosol)
   Genes: WP_092650643.1

69. Nucleoside-diphosphate kinase (ATP:dGDP) (NDPK5), EC 2.7.4.6
   ATP + DGDP <-> ADP + DGTP  (cytosol)

70. Nucleoside triphosphate pyrophosphorylase (dgtp) (NTPP1), EC 3.6.1.19
   DGTP + H2O -> DGMP + H+ + Diphosphate  (cytosol)
   Genes: WP_092651984.1 or WP_092652036.1

71. Nucleoside triphosphate tripolyhydrolase (NTPTP1), EC 3.1.5.1
   DGTP + H2O -> Deoxyguanosine + Inorganic triphosphate  (cytosol)
   Genes: WP_092650263.1

72. Ribonucleoside-diphosphate reductase (UDP) (RNDR4), EC 1.17.4.1
   Reduced thioredoxin + UDP -> DUDP + H2O + Oxidized thioredoxin  (cytosol)
   Genes: WP_092650846.1

73. Ribonucleoside triphosphate reductase  ATP (RNTR1), EC 1.17.4.2
   ATP + Reduced thioredoxin -> DATP + H2O + Oxidized thioredoxin  (cytosol)
   Genes: WP_092650808.1

74. Nucleoside triphosphate pyrophosphorylase (datp) (NTPP5), EC 3.6.1.19
   DATP + H2O -> DAMP + H+ + Diphosphate  (cytosol)
   Genes: WP_092651984.1

75. Ribonucleoside triphosphate reductase  GTP (RNTR2), EC 1.17.4.2
   GTP + Reduced thioredoxin -> DGTP + H2O + Oxidized thioredoxin  (cytosol)
   Genes: WP_092650808.1

76. Ribonucleoside triphosphate reductase  CTP (RNTR3), EC 1.17.4.2
   CTP + Reduced thioredoxin -> DCTP + H2O + Oxidized thioredoxin  (cytosol)
   Genes: WP_092650808.1

77. Nucleoside triphosphate pyrophosphorylase (dctp) (NTPP3), EC 3.6.1.65
   DCTP + H2O -> DCMP + H+ + Diphosphate  (cytosol)
   Genes: WP_092651984.1 or WP_092652036.1 or WP_092652349.1

78. Xanthosine hydrolase (XTSNH), EC 3.2.2.1
   H2O + Xanthosine -> D-Ribose + Xanthine  (cytosol)
   Genes: WP_092649663.1

Genes: WP_092651921.1, WP_092653286.1, WP_092651784.1, WP_092653546.1, WP_092651134.1, WP_092651966.1, WP_092652185.1, WP_092650407.1, WP_092651584.1, WP_092650584.1, WP_092650609.1, WP_092650643.1, WP_092652028.1, WP_092652237.1, WP_092650556.1, WP_092653532.1, WP_092649844.1, WP_092651994.1, WP_092649663.1, WP_092652615.1, WP_092651622.1, WP_092650661.1, WP_092651984.1, WP_092652036.1, WP_092650309.1, WP_092650862.1, WP_092652349.1, WP_092650263.1, WP_092651315.1, WP_092650846.1, WP_092650253.1, WP_092650255.1, WP_092650808.1, WP_092651298.1, WP_092653826.1, WP_092651416.1, WP_092649328.1, WP_092652410.1, WP_092650504.1